# Biotin metabolism - Flavivirga abyssicola
KEGG pathway fay00780
Organism: Flavivirga abyssicola (Prokaryotes > Bacteria > Bacteroidota > Flavivirga)
The steps and any description are KEGG's general ones. This genome's genes are matched to them by orthology.
Class: Metabolism > Metabolism of cofactors and vitamins

## Biotin biosynthesis, pimeloyl-ACP/CoA => biotin (module M00123, complete in this genome)
1. Pimeloyl-[acyl-carrier protein] => 8-Amino-7-oxononanoate. Pimeloyl-[acyl-carrier protein] + L-Alanine <=> 8-Amino-7-oxononanoate + Acyl-carrier protein + CO2 (R10124, EC 2.3.1.47). Catalysed by 8-amino-7-oxononanoate synthase: Q4Q34_06075.
2. New starting compound: Pimeloyl-CoA => 8-Amino-7-oxononanoate. Pimeloyl-CoA + L-Alanine <=> 8-Amino-7-oxononanoate + CoA + CO2 (R03210, EC 2.3.1.47). Catalysed by 8-amino-7-oxononanoate synthase: Q4Q34_06075.
3. 8-Amino-7-oxononanoate => 7,8-Diaminononanoate. S-Adenosyl-L-methionine + 8-Amino-7-oxononanoate <=> S-Adenosyl-4-methylthio-2-oxobutanoate + 7,8-Diaminononanoate (R03231, EC 2.6.1.62). Catalysed by adenosylmethionine---8-amino-7-oxononanoate aminotransferase: bioA (Q4Q34_06090).
4. 7,8-Diaminononanoate => Dethiobiotin. ATP + 7,8-Diaminononanoate + CO2 <=> ADP + Orthophosphate + Dethiobiotin (R03182, EC 6.3.3.3). Catalysed by dethiobiotin synthetase: bioD (Q4Q34_06085).
5. Dethiobiotin => Biotin. Dethiobiotin + Sulfur donor + 2 S-Adenosyl-L-methionine + 2 e- + 2 H+ <=> Biotin + 2 L-Methionine + 2 5'-Deoxyadenosine (R01078, EC 2.8.1.6). Catalysed by biotin synthase: bioB (Q4Q34_06125).

## Pimeloyl-ACP biosynthesis, BioC-BioH pathway, malonyl-ACP => pimeloyl-ACP (module M00572, partly present)
1. Malonyl-[acyl-carrier protein] => Malonyl-[acp] methyl ester. Reaction R09543. No gene is listed for this step.
2. Malonyl-[acp] methyl ester => 3-Ketoglutaryl-[acp] methyl ester. Malonyl-[acp] methyl ester + Malonyl-[acyl-carrier protein] <=> 3-Ketoglutaryl-[acp] methyl ester + CO2 + Acyl-carrier protein (R10115, EC 2.3.1.179, 2.3.1.41). Catalysed by 3-oxoacyl-[acyl-carrier-protein] synthase I: Q4Q34_07995, Q4Q34_08015, Q4Q34_08075; 3-oxoacyl-[acyl-carrier-protein] synthase II: fabF (Q4Q34_08220).
3. 3-Ketoglutaryl-[acp] methyl ester => 3-Hydroxyglutaryl-[acp] methyl ester. 3-Ketoglutaryl-[acp] methyl ester + NADPH + H+ <=> 3-Hydroxyglutaryl-[acp] methyl ester + NADP+ (R10116, EC 1.1.1.100). Catalysed by 3-oxoacyl-[acyl-carrier protein] reductase: Q4Q34_02575, fabG (Q4Q34_08080), fabG (Q4Q34_17160).
4. 3-Hydroxyglutaryl-[acp] methyl ester => Enoylglutaryl-[acp] methyl ester. 3-Hydroxyglutaryl-[acp] methyl ester <=> Enoylglutaryl-[acp] methyl ester + H2O (R10117, EC 4.2.1.59). Catalysed by 3-hydroxyacyl-[acyl-carrier-protein] dehydratase: Q4Q34_07960.
5. Enoylglutaryl-[acp] methyl ester => Glutaryl-[acp] methyl ester. Enoylglutaryl-[acp] methyl ester + NADPH + H+ <=> Glutaryl-[acp] methyl ester + NADP+ (R10118, EC 1.3.1.10). Catalysed by enoyl-[acyl-carrier protein] reductase I: Q4Q34_19495.
6. Glutaryl-[acp] methyl ester => 3-Ketopimeloyl-[acp] methyl ester. Glutaryl-[acp] methyl ester + Malonyl-[acyl-carrier protein] <=> 3-Ketopimeloyl-[acp] methyl ester + CO2 + Acyl-carrier protein (R10119, EC 2.3.1.179, 2.3.1.41). Catalysed by 3-oxoacyl-[acyl-carrier-protein] synthase I: Q4Q34_07995, Q4Q34_08015, Q4Q34_08075; 3-oxoacyl-[acyl-carrier-protein] synthase II: fabF.
7. 3-Ketopimeloyl-[acp] methyl ester => 3-Hydroxypimeloyl-[acp] methyl ester. 3-Ketopimeloyl-[acp] methyl ester + NADPH + H+ <=> 3-Hydroxypimeloyl-[acp] methyl ester + NADP+ (R10120, EC 1.1.1.100). Catalysed by 3-oxoacyl-[acyl-carrier protein] reductase: Q4Q34_02575, fabG.
8. 3-Hydroxypimeloyl-[acp] methyl ester => Enoylpimeloyl-[acp] methyl ester. 3-Hydroxypimeloyl-[acp] methyl ester <=> Enoylpimeloyl-[acp] methyl ester + H2O (R10121, EC 4.2.1.59). Catalysed by 3-hydroxyacyl-[acyl-carrier-protein] dehydratase: Q4Q34_07960.
9. Enoylpimeloyl-[acp] methyl ester => Pimeloyl-[acyl-carrier protein] methyl ester. Enoylpimeloyl-[acp] methyl ester + NADPH + H+ <=> Pimeloyl-[acyl-carrier protein] methyl ester + NADP+ (R10122, EC 1.3.1.10). Catalysed by enoyl-[acyl-carrier protein] reductase I: Q4Q34_19495.
10. Pimeloyl-[acyl-carrier protein] methyl ester => Pimeloyl-[acyl-carrier protein]. Reaction R09725. No gene is listed for this step.

## Further reactions
  8-Amino-7-(carboxyamino)nonanoate => Dethiobiotin. 8-Amino-7-(carboxyamino)nonanoate + ATP <=> Dethiobiotin + ADP + Orthophosphate (R12934, EC 6.3.3.3). Catalysed by dethiobiotin synthetase: bioD.
  Biotin => Biotinyl-5'-AMP. ATP + Biotin <=> Diphosphate + Biotinyl-5'-AMP (R01074, EC 6.3.4.15). Catalysed by BirA family transcriptional regulator, biotin operon repressor / biotin---[acetyl-CoA-carboxylase] ligase: Q4Q34_11810.
  Biotinyl-5'-AMP => Holo-[carboxylase]. Biotinyl-5'-AMP + Apo-[carboxylase] <=> AMP + Holo-[carboxylase] (R05145, EC 6.3.4.15). Catalysed by BirA family transcriptional regulator, biotin operon repressor / biotin---[acetyl-CoA-carboxylase] ligase: Q4Q34_11810.

## Modules complete in this genome
  Biotin biosynthesis, pimeloyl-ACP/CoA => biotin (M00123)
